Lysine biosynthesis - Verrucosispora sp. NA02020
KEGG pathway ver00300
Organism: Verrucosispora sp. NA02020 (Prokaryotes > Bacteria > Actinomycetota > Micromonospora)
Projected from a reference pathway through KEGG orthologs, so not all of it need apply to this organism.
Class: Metabolism > Amino acid metabolism

[Lysine biosynthesis, succinyl-DAP pathway, aspartate => lysine (module M00016, complete in this genome)]
(1) L-Aspartate => 4-Phospho-L-aspartate. ATP + L-Aspartate <=> ADP + 4-Phospho-L-aspartate (R00480, EC 2.7.2.4). Catalysed by aspartate kinase: HUT12_30775.
(2) 4-Phospho-L-aspartate => L-Aspartate 4-semialdehyde. L-Aspartate 4-semialdehyde + Orthophosphate + NADP+ <=> 4-Phospho-L-aspartate + NADPH + H+ (R02291, EC 1.2.1.11). Catalysed by aspartate-semialdehyde dehydrogenase: HUT12_26310, HUT12_30770.
(3) L-Aspartate 4-semialdehyde => (2S,4S)-4-Hydroxy-2,3,4,5-tetrahydrodipicolinate. L-Aspartate 4-semialdehyde + Pyruvate <=> (2S,4S)-4-Hydroxy-2,3,4,5-tetrahydrodipicolinate + H2O (R10147, EC 4.3.3.7). Catalysed by 4-hydroxy-tetrahydrodipicolinate synthase: dapA (HUT12_08340), HUT12_14860.
(4) (2S,4S)-4-Hydroxy-2,3,4,5-tetrahydrodipicolinate => 2,3,4,5-Tetrahydrodipicolinate. 2,3,4,5-Tetrahydrodipicolinate + NAD+ + H2O <=> (2S,4S)-4-Hydroxy-2,3,4,5-tetrahydrodipicolinate + NADH + H+ (R04198, EC 1.17.1.8). Catalysed by 4-hydroxy-tetrahydrodipicolinate reductase: HUT12_08305. Alternatively: 2,3,4,5-Tetrahydrodipicolinate + NADP+ + H2O <=> (2S,4S)-4-Hydroxy-2,3,4,5-tetrahydrodipicolinate + NADPH + H+ (R04199, EC 1.17.1.8). Catalysed by 4-hydroxy-tetrahydrodipicolinate reductase: HUT12_08305.
(5) 2,3,4,5-Tetrahydrodipicolinate => N-Succinyl-2-L-amino-6-oxoheptanedioate. Succinyl-CoA + 2,3,4,5-Tetrahydrodipicolinate + H2O <=> CoA + N-Succinyl-2-L-amino-6-oxoheptanedioate (R04365, EC 2.3.1.117). Catalysed by 2,3,4,5-tetrahydropyridine-2,6-dicarboxylate N-succinyltransferase: dapD (HUT12_27530).
(6) N-Succinyl-2-L-amino-6-oxoheptanedioate <=> N-Succinyl-LL-2,6-diaminoheptanedioate. N-Succinyl-LL-2,6-diaminoheptanedioate + 2-Oxoglutarate <=> N-Succinyl-2-L-amino-6-oxoheptanedioate + L-Glutamate (R04475, EC 2.6.1.17). Catalysed by acetylornithine/N-succinyldiaminopimelate aminotransferase: HUT12_11310; N-succinyldiaminopimelate aminotransferase: HUT12_28110.
(7) N-Succinyl-LL-2,6-diaminoheptanedioate => LL-2,6-Diaminoheptanedioate. N-Succinyl-LL-2,6-diaminoheptanedioate + H2O <=> Succinate + LL-2,6-Diaminoheptanedioate (R02734, EC 3.5.1.18). Catalysed by succinyl-diaminopimelate desuccinylase: HUT12_27525.
(8) LL-2,6-Diaminoheptanedioate <=> meso-2,6-Diaminoheptanedioate (R02735, EC 5.1.1.7). Catalysed by diaminopimelate epimerase: HUT12_08660.
(9) meso-2,6-Diaminoheptanedioate => L-Lysine. meso-2,6-Diaminoheptanedioate <=> L-Lysine + CO2 (R00451, EC 4.1.1.20). Catalysed by diaminopimelate decarboxylase: lysA (HUT12_00190), HUT12_01240, HUT12_01945, HUT12_12595, lysA (HUT12_26875), HUT12_31215.

[Further reactions]
- 2-Oxoadipate <=> L-2-Aminoadipate. L-2-Aminoadipate + 2-Oxoglutarate <=> 2-Oxoadipate + L-Glutamate (R01939, EC 2.6.1.39). Catalysed by 2-aminoadipate transaminase: HUT12_31560, HUT12_32060.
- meso-2,6-Diaminoheptanedioate => UDP-N-acetylmuramoyl-L-alanyl-gamma-D-glutamyl-meso-2,6-diaminopimelate. ATP + UDP-N-acetylmuramoyl-L-alanyl-D-glutamate + meso-2,6-Diaminoheptanedioate <=> ADP + Orthophosphate + UDP-N-acetylmuramoyl-L-alanyl-gamma-D-glutamyl-meso-2,6-diaminopimelate (R02788, EC 6.3.2.13). Catalysed by UDP-N-acetylmuramoyl-L-alanyl-D-glutamate--2,6-diaminopimelate ligase: HUT12_24290.
- UDP-N-acetylmuramoyl-L-alanyl-gamma-D-glutamyl-meso-2,6-diaminopimelate => UDP-N-acetylmuramoyl-L-alanyl-D-glutamyl-6-carboxy-L-lysyl-D-alanyl-D-alanine. ATP + UDP-N-acetylmuramoyl-L-alanyl-gamma-D-glutamyl-meso-2,6-diaminopimelate + D-Alanyl-D-alanine <=> ADP + Orthophosphate + UDP-N-acetylmuramoyl-L-alanyl-D-glutamyl-6-carboxy-L-lysyl-D-alanyl-D-alanine (R04617, EC 6.3.2.10). Catalysed by UDP-N-acetylmuramoyl-tripeptide--D-alanyl-D-alanine ligase: HUT12_24285.
- L-Homoserine <=> L-Aspartate 4-semialdehyde. L-Homoserine + NAD+ <=> L-Aspartate 4-semialdehyde + NADH + H+ (R01773, EC 1.1.1.3). Catalysed by homoserine dehydrogenase: HUT12_26870.
- L-Homoserine <=> L-Aspartate 4-semialdehyde. L-Homoserine + NADP+ <=> L-Aspartate 4-semialdehyde + NADPH + H+ (R01775, EC 1.1.1.3). Catalysed by homoserine dehydrogenase: HUT12_26870.

[Modules complete in this genome]
- Lysine biosynthesis, succinyl-DAP pathway, aspartate => lysine (M00016)
